# Vesicle trafficking > post-Golgi trafficking > coat protein recruiting > ARF-GTPase activation > class III ARF-GAP protein

Organism: Lactuca sativa
Source: MapMan bin assignment (PLAZA 5.0)

Genes assigned to this bin (1):
- Lsat_1_v5_gn_1_90680

Identifier: 22.3.2.3.3
Parent bin: Vesicle trafficking > post-Golgi trafficking > coat protein recruiting > ARF-GTPase activation
